MapMan bin: Cell cycle organisation > mitosis and meiosis > meiotic recombination > DNA strand exchange > RPA presynaptic filament assembly factor complex > component RPA2
Species: Carpinus fangiana
Database: MapMan bin assignment (PLAZA 5.0)
Identifier: 13.3.5.4.4.2
Parent bin: Cell cycle organisation > mitosis and meiosis > meiotic recombination > DNA strand exchange > RPA presynaptic filament assembly factor complex

Genes assigned to this bin (1):
- Cfa013500
